L-homocysteine biosynthesis in Hufsiella arboris

Class: Amino-acid biosynthesis. Proteins placed by automatic annotation (unreviewed entries).

Sub-pathway: L-homocysteine from S-adenosyl-L-homocysteine
Step 1 of 1: adenosylhomocysteinase (EC 3.13.2.1). Genes: ahcY (GS399_08915, A0A7K1YAE7)
  S-adenosyl-L-homocysteine + H2O = L-homocysteine + adenosine [RHEA:21708]
